DNA replication in Duganella radicis

Class: Genetic information processing. Proteins placed by automatic annotation (unreviewed entries).

Member: ribonucleoside-diphosphate reductase (EC 1.17.4.1). Genes: GM676_21240 (A0A6L6PLU1), GM676_21235 (A0A6L6PPK8)
  a 2'-deoxyribonucleoside 5'-diphosphate + [thioredoxin]-disulfide + H2O = a ribonucleoside 5'-diphosphate + [thioredoxin]-dithiol [RHEA:23252]
